Regulon: F511_01903 targets
Species: Dorcoceras hygrometricum
Database: PlantRegMap
Method: promoter motif matches that lie in conserved elements or pass the FunTFBS conservation filter

Targets with a functional binding site (FunTFBS) (9):
F511_04473, F511_41603, F511_40310, F511_26875, F511_18676, F511_26363, F511_02482, F511_23511, F511_37212

Targets with a motif in a conserved element (54):
F511_02944 F511_25170 F511_02491 F511_03164 F511_22965 F511_41401 F511_33601 F511_05617 F511_25903 F511_10606 F511_10869 F511_35864 F511_00053 F511_02626 F511_07710 F511_36780 F511_27133 F511_27659 F511_07556 F511_34769 F511_08739 F511_10532 F511_10555 F511_42532 F511_32106
F511_13665 F511_02441 F511_00799 F511_05804 F511_21691 F511_02650 F511_17712 F511_31479 F511_37097 F511_00292 F511_16843 F511_20669 F511_07341 F511_19346 F511_30505 F511_16304 F511_02596 F511_35062 F511_06385 F511_36222 F511_15374 F511_27579 F511_33395 F511_42913 F511_15204
F511_23363 F511_30145 F511_30235 F511_06545
